# Bacterial invasion of epithelial cells - Purpureocillium lilacinum
KEGG pathway plj05100
Organism: Purpureocillium lilacinum (Eukaryotes > Fungi > Ascomycetes > Sordariomycetes)
Derived from the reference map by orthology, which does not show that the pathway is active here.
Class: Human Diseases > Infectious disease: bacterial

[Interactions and regulation (reference wiring, genes placed by orthology)]
  PLICBS_000707 activates PLICBS_001354.
  PLICBS_001354 activates PLICBS_001861 group (PLICBS_001861, PLICBS_009274, PLICBS_008361, PLICBS_006252, PLICBS_008169, PLICBS_007366, PLICBS_002615).

[Genes]
  PLICBS_000707 (28883311): Rho GTPase [K04393]
  PLICBS_001440 (28882541): Rho GTPase protein rac1 [K04392]
  PLICBS_001354 (28882631): uncharacterized protein [K23612]
  PLICBS_001861 (28886512): Arp2/3 complex subunit, actin nucleation center [K17260]
  PLICBS_009274 (28888852): Arp2/3 complex subunit, actin nucleation center [K18584]
  PLICBS_007366 (28885845): uncharacterized protein [K05757]
  PLICBS_002615 (28887355): uncharacterized protein [K05758]
  PLICBS_008169 (28889389): tRNA (adenine(58)-N(1))-methyltransferase non-catalytic subunit trm6 [K05756]
  PLICBS_006252 (28885079): Arp complex subunit [K05755]
  PLICBS_008361 (28889172): uncharacterized protein [K05754]
  PLICBS_008573 (28888945): cell division control protein [K16938]
  PLICBS_000504 (28883536): uncharacterized protein [K04646]
  PLICBS_003767 (28888594): uncharacterized protein [K13728]
  PLICBS_007443 (28885929): GTP-binding protein Rho1 [K04513]
